Glutathione biosynthesis in Aspergillus indologenus CBS 114.80

Class: Sulfur metabolism. Proteins placed by automatic annotation (unreviewed entries).

Sub-pathway: glutathione from L-cysteine and L-glutamate
Step 1 of 2: glutamate--cysteine ligase (EC 6.3.2.2). Genes: BP00DRAFT_267236 (A0A2V5IEP2), BP00DRAFT_475974 (A0A2V5IQU5)
  L-cysteine + L-glutamate + ATP = gamma-L-glutamyl-L-cysteine + ADP + phosphate + H(+) [RHEA:13285]
Step 2 of 2: glutathione synthase (EC 6.3.2.3). Genes: BP00DRAFT_429769 (A0A2V5HT75), BP00DRAFT_375250 (A0A2V5I0G8)
  gamma-L-glutamyl-L-cysteine + glycine + ATP = glutathione + ADP + phosphate + H(+) [RHEA:13557]

Not placed at a step:
Other members. Genes: BP00DRAFT_430587 (A0A2V5HTX5)
